One subsystem of EMBL GEMs Pontibacter chinhatensis LP51, a genome-scale metabolic model of Pontibacter chinhatensis LP51: 7 reactions and 6 genes.
The model file names no subsystems; reactions are grouped by the subsystem or pathway that their identifiers have in BiGG, VMH, KEGG or MetaCyc, so a group may be only a fragment of its pathway.

1. Glycolaldehyde dehydrogenase, EC 1.2.1.21
   Glycolaldehyde + H2O + NAD+ => Glycolate + 2 H+ + NADH  (cytosol)
   Genes: WP_092099191.1

2. 2-amino-4-hydroxy-6-hydroxymethyldihydropteridine diphosphokinase
   ATP + 2 Amino 4 hydroxy 6 hydroxymethyl 7 8 dihydropteridine => AMP + H+ + 2 Amino 4 hydroxy 6 hydroxymethyl 7 8 dihydropteridine diphosphate  (cytosol)
   Genes: WP_092099273.1

3. Dihydropteroate synthase, EC 2.5.1.15
   4-Aminobenzoate + 2 Amino 4 hydroxy 6 hydroxymethyl 7 8 dihydropteridine diphosphate => Dihydropteroate + Diphosphate  (cytosol)
   Genes: WP_092101267.1

4. Methylenetetrahydrofolate dehydrogenase (NADP), EC 1.5.1.5
   5,10-Methylenetetrahydrofolate + NADP+ <=> 5,10-Methenyltetrahydrofolate + NADPH  (cytosol)
   Genes: WP_092098346.1

5. Methenyltetrahydrofolate cyclohydrolase, EC 3.5.4.9
   H2O + 5,10-Methenyltetrahydrofolate <=> 10-Formyltetrahydrofolate + H+  (cytosol)
   Genes: WP_092098346.1

6. Tetrahydrofolate aminomethyltransferase, EC 2.1.2.10
   H2O + 5,10-Methenyltetrahydrofolate => 5-Formyltetrahydrofolate + H+  (cytosol)
   Genes: WP_092100947.1

7. Aminomethyltransferase, EC 2.1.2.10
   5-Formyltetrahydrofolate + H+ => H2O + 5,10-Methenyltetrahydrofolate  (cytosol)
   Genes: WP_092101235.1

Genes: WP_092101267.1, WP_092101235.1, WP_092099191.1, WP_092099273.1, WP_092098346.1, WP_092100947.1

Subsystem: Folate Metabolism